Oxidative phosphorylation in Actinokineospora cianjurensis

Class: Energy metabolism. Proteins placed by automatic annotation (unreviewed entries).

Member: cytochrome-c oxidase (EC 7.1.1.9). Genes: CLV68_6074 (A0A421AWI0)
  4 Fe(II)-[cytochrome c] + O2 + 8 H(+)(in) = 4 Fe(III)-[cytochrome c] + 2 H2O + 4 H(+)(out) [RHEA:11436]
